RNA processing > organelle machinery > pre-mRNA splicing > mitochondrial RNA splicing
Solanum tuberosum, MapMan bin assignment (PLAZA 5.0)

Identifier: 16.11.4.2
Parent bin: RNA processing > organelle machinery > pre-mRNA splicing
Child terms with annotated genes: RNA processing > organelle machinery > pre-mRNA splicing > mitochondrial RNA splicing > group-II intron splicing (14); RNA processing > organelle machinery > pre-mRNA splicing > mitochondrial RNA splicing > splicing factor (ABO5) (1); RNA processing > organelle machinery > pre-mRNA splicing > mitochondrial RNA splicing > splicing factor (MID1) (2); RNA processing > organelle machinery > pre-mRNA splicing > mitochondrial RNA splicing > splicing factor (MTL1) (1); RNA processing > organelle machinery > pre-mRNA splicing > mitochondrial RNA splicing > splicing factor (SLO3) (1); RNA processing > organelle machinery > pre-mRNA splicing > mitochondrial RNA splicing > splicing factor (CFM9) (1)

RNA processing > organelle machinery > pre-mRNA splicing > mitochondrial RNA splicing > group-II intron splicing (14):
- LOC102579899 (uncharacterized mitochondrial protein ymf11)
- PGSC0003DMG401014601
- PGSC0003DMG400022323
- LOC102587557 (uncharacterized LOC102587557)
- PGSC0003DMG400031380
- LOC102593486 (uncharacterized LOC102593486)
- PGSC0003DMG400028812
- LOC102580267 (uncharacterized mitochondrial protein ymf11)
- LOC102578290 (pentatricopeptide repeat-containing protein At1g74900, mitochondrial)
- LOC102578257 (peptidyl-tRNA hydrolase, mitochondrial)
- LOC102603919 (pentatricopeptide repeat-containing protein At4g01400, mitochondrial)
- LOC102587504 (protein ROOT PRIMORDIUM DEFECTIVE 1)
- LOC102600530 (CRS2-associated factor 1, mitochondrial)
- PGSC0003DMG400008935

RNA processing > organelle machinery > pre-mRNA splicing > mitochondrial RNA splicing > splicing factor (ABO5) (1):
- LOC102603464 (pentatricopeptide repeat-containing protein At1g51965, mitochondrial)

RNA processing > organelle machinery > pre-mRNA splicing > mitochondrial RNA splicing > splicing factor (MID1) (2):
LOC102581659 PGSC0003DMG401001710

RNA processing > organelle machinery > pre-mRNA splicing > mitochondrial RNA splicing > splicing factor (MTL1) (1):
LOC102604532

RNA processing > organelle machinery > pre-mRNA splicing > mitochondrial RNA splicing > splicing factor (SLO3) (1):
- LOC102590936 (pentatricopeptide repeat-containing protein At3g61360)

RNA processing > organelle machinery > pre-mRNA splicing > mitochondrial RNA splicing > splicing factor (CFM9) (1):
- LOC102595407 (uncharacterized CRM domain-containing protein At3g25440, chloroplastic)
